Glycerophospholipid metabolism - Gottschalkiaceae bacterium SANA
KEGG pathway gbx00564
Organism: Gottschalkiaceae bacterium SANA (Prokaryotes > Bacteria > other Bacillota > unclassified Gottschalkiaceae)
Projected from a reference pathway through KEGG orthologs, so not all of it need apply to this organism.
Only part of this genome's gene assignments is listed here.
Class: Metabolism > Lipid metabolism

[Reactions]
  sn-Glycerol 3-phosphate => 1-Acyl-sn-glycerol 3-phosphate. Acyl phosphate + sn-Glycerol 3-phosphate <=> 1-Acyl-sn-glycerol 3-phosphate + Orthophosphate (R12241, EC 2.3.1.275). Catalysed by acyl phosphate:glycerol-3-phosphate acyltransferase: plsY_1 (SANA_18220), plsY_2 (SANA_19550).
  CDP-diacylglycerol => Phosphatidylglycerophosphate. CDP-diacylglycerol + sn-Glycerol 3-phosphate <=> CMP + Phosphatidylglycerophosphate (R01801, EC 2.7.8.5). Catalysed by CDP-diacylglycerol---glycerol-3-phosphate 3-phosphatidyltransferase: pgsA_2 (SANA_17290).
  CDP-diacylglycerol + Phosphatidylglycerol => Cardiolipin. Phosphatidylglycerol + CDP-diacylglycerol <=> Cardiolipin + CMP (R02030, EC 2.7.8.41). Catalysed by cardiolipin synthase (CMP-forming): pgsA_1 (SANA_01540).
  Phosphatidylglycerol => Cardiolipin. 2 Phosphatidylglycerol <=> Cardiolipin + Glycerol (R07390, EC 2.7.8.-). Catalysed by cardiolipin synthase A/B: cls (SANA_22160).
